Organism: Lysobacter silvisoli. Proteins placed by automatic annotation (unreviewed entries).

Member: anhydro-N-acetylmuramic acid kinase (EC 2.7.1.170). Genes: anmK (DX914_17740, A0A371JYQ6)
  1,6-anhydro-N-acetyl-beta-muramate + ATP + H2O = N-acetyl-D-muramate 6-phosphate + ADP + H(+) [RHEA:24952]
Member: UDP-N-acetylmuramate L-alanyl-gamma-D-glutamyl-meso-2,6-diaminoheptanedioate ligase (EC 6.3.2.45). Genes: mpl (DX914_17830, A0A371JXD5)
  UDP-N-acetyl-alpha-D-muramate + L-alanyl-gamma-D-glutamyl-meso-2,6-diaminopimelate + ATP = UDP-N-acetyl-alpha-D-muramoyl-L-alanyl-gamma-D-glutamyl-meso-2,6-diaminopimelate + ADP + phosphate + H(+) [RHEA:29563]
Other members. Genes: nagZ (DX914_02055, A0A371K262)

Pathway: peptidoglycan recycling (cell wall biogenesis) in Lysobacter silvisoli.
